A KEGG organism pathway
Organism: Terrihabitans soli (Prokaryotes > Bacteria > Alphaproteobacteria > Terrihabitans)
Projected from a reference pathway through KEGG orthologs, so not all of it need apply to this organism.

[Reaction sequence 1]
1) 5-Phospho-alpha-D-ribose 1-diphosphate <=> 1-(5-Phospho-D-ribosyl)-ATP. 1-(5-Phospho-D-ribosyl)-ATP + Diphosphate <=> ATP + 5-Phospho-alpha-D-ribose 1-diphosphate (R01071, EC 2.4.2.17). Catalysed by ATP phosphoribosyltransferase: hisG (IZ6_24290); ATP phosphoribosyltransferase regulatory subunit: hisZ (IZ6_24280).
2) 1-(5-Phospho-D-ribosyl)-ATP => Phosphoribosyl-AMP. 1-(5-Phospho-D-ribosyl)-ATP + H2O <=> Phosphoribosyl-AMP + Diphosphate (R04035, EC 3.6.1.31). Catalysed by phosphoribosyl-ATP pyrophosphohydrolase: hisE (IZ6_00680), hisE2 (IZ6_01280).
3) Phosphoribosyl-AMP => 5-(5-Phospho-D-ribosylaminoformimino)-1-(5-phosphoribosyl)-imidazole-4-carboxamide. Phosphoribosyl-AMP + H2O <=> 5-(5-Phospho-D-ribosylaminoformimino)-1-(5-phosphoribosyl)-imidazole-4-carboxamide (R04037, EC 3.5.4.19). Catalysed by phosphoribosyl-AMP cyclohydrolase: hisI (IZ6_20210).
4) 5-(5-Phospho-D-ribosylaminoformimino)-1-(5-phosphoribosyl)-imidazole-4-carboxamide <=> N-(5'-Phospho-D-1'-ribulosylformimino)-5-amino-1-(5''-phospho-D-ribosyl)-4-imidazolecarboxamide (R04640, EC 5.3.1.16). Catalysed by phosphoribosylformimino-5-aminoimidazole carboxamide ribotide isomerase: hisA (IZ6_00660).
5) N-(5'-Phospho-D-1'-ribulosylformimino)-5-amino-1-(5''-phospho-D-ribosyl)-4-imidazolecarboxamide => D-erythro-1-(Imidazol-4-yl)glycerol 3-phosphate. N-(5'-Phospho-D-1'-ribulosylformimino)-5-amino-1-(5''-phospho-D-ribosyl)-4-imidazolecarboxamide + L-Glutamine <=> D-erythro-1-(Imidazol-4-yl)glycerol 3-phosphate + 1-(5'-Phosphoribosyl)-5-amino-4-imidazolecarboxamide + L-Glutamate (R04558, EC 4.3.2.10). Catalysed by imidazole glycerol-phosphate synthase subunit HisF: hisF (IZ6_00670); imidazole glycerol-phosphate synthase subunit HisH: hisH (IZ6_00650).
6) D-erythro-1-(Imidazol-4-yl)glycerol 3-phosphate => 3-(Imidazol-4-yl)-2-oxopropyl phosphate. D-erythro-1-(Imidazol-4-yl)glycerol 3-phosphate <=> 3-(Imidazol-4-yl)-2-oxopropyl phosphate + H2O (R03457, EC 4.2.1.19). Catalysed by imidazoleglycerol-phosphate dehydratase: hisB (IZ6_00630).
7) 3-(Imidazol-4-yl)-2-oxopropyl phosphate <=> L-Histidinol phosphate. L-Histidinol phosphate + 2-Oxoglutarate <=> 3-(Imidazol-4-yl)-2-oxopropyl phosphate + L-Glutamate (R03243, EC 2.6.1.9). Catalysed by histidinol-phosphate aminotransferase: hisC2 (IZ6_02820).
8) L-Histidinol phosphate => L-Histidinol. L-Histidinol phosphate + H2O <=> L-Histidinol + Orthophosphate (R03013, EC 3.1.3.15). Catalysed by histidinol-phosphatase: IZ6_05260.
9) L-Histidinol => L-Histidinal. L-Histidinol + NAD+ <=> L-Histidinal + NADH + H+ (R03012, EC 1.1.1.23). Catalysed by histidinol dehydrogenase: hisD (IZ6_26100).
10) L-Histidinal => L-Histidine. L-Histidinal + H2O + NAD+ <=> L-Histidine + NADH + H+ (R01163, EC 1.1.1.23). Catalysed by histidinol dehydrogenase: hisD.

[Further reactions]
L-Histidine => Hercynine. L-Histidine + 3 S-Adenosyl-L-methionine + H+ <=> Hercynine + 3 S-Adenosyl-L-homocysteine (R01169, EC 2.1.1.44). Catalysed by L-histidine Nalpha-methyltransferase: IZ6_30890.

Name of this pathway: Histidine metabolism - Terrihabitans soli
KEGG pathway tso00340
Class: Metabolism > Amino acid metabolism

[Modules complete in this genome]
Histidine biosynthesis, PRPP => histidine (M00026)
